A KEGG organism pathway
Organism: Lysinibacillus sphaericus (Prokaryotes > Bacteria > Bacilli > Lysinibacillus)
Projected from a reference pathway through KEGG orthologs, so not all of it need apply to this organism.

## Reaction sequence 1
Step 1: Uracil <=> 5,6-Dihydrouracil. 5,6-Dihydrouracil + NAD+ <=> Uracil + NADH + H+ (R00977, EC 1.3.1.1). Catalysed by dihydropyrimidine dehydrogenase (NAD+) subunit PreA: Bsph_2011.
Step 2: 5,6-Dihydrouracil <=> 3-Ureidopropionate. 5,6-Dihydrouracil + H2O <=> 3-Ureidopropionate (R02269, EC 3.5.2.2). Catalysed by dihydropyrimidinase: Bsph_2008.
Step 3: 3-Ureidopropionate <=> beta-Alanine. 3-Ureidopropionate + H2O <=> beta-Alanine + CO2 + Ammonia (R00905, EC 3.5.1.6). Catalysed by beta-ureidopropionase / N-carbamoyl-L-amino-acid hydrolase: Bsph_2007.
Step 4: New starting compound: Thymine => (R)-5,6-Dihydrothymine. (R)-5,6-Dihydrothymine + NAD+ <=> Thymine + NADH + H+ (R11026, EC 1.3.1.1). Catalysed by dihydropyrimidine dehydrogenase (NAD+) subunit PreA: Bsph_2011.
Step 5: (R)-5,6-Dihydrothymine => (R)-3-Ureidoisobutyrate. (R)-5,6-Dihydrothymine + H2O <=> (R)-3-Ureidoisobutyrate (R03055, EC 3.5.2.2). Catalysed by dihydropyrimidinase: Bsph_2008.
Step 6: (R)-3-Ureidoisobutyrate => (R)-3-Amino-2-methylpropanoate. (R)-3-Ureidoisobutyrate + H2O <=> (R)-3-Amino-2-methylpropanoate + CO2 + Ammonia (R04666, EC 3.5.1.6). Catalysed by beta-ureidopropionase / N-carbamoyl-L-amino-acid hydrolase: Bsph_2007.

## Further reactions
- Propanoyl-CoA <=> Propenoyl-CoA. Electron-transferring flavoprotein + Propanoyl-CoA <=> Reduced electron-transferring flavoprotein + Propenoyl-CoA (R04432, EC 1.3.8.1). Catalysed by butyryl-CoA dehydrogenase: Bsph_0974.
- 3-Oxopropanoate => Acetyl-CoA. 3-Oxopropanoate + CoA + NAD+ <=> Acetyl-CoA + CO2 + NADH + H+ (R00705, EC 1.2.1.18, 1.2.1.27). Catalysed by malonate-semialdehyde dehydrogenase (acetylating) / methylmalonate-semialdehyde dehydrogenase: mmsA-1 (Bsph_0921), mmsA (Bsph_1308), Bsph_2004.
- 3-Oxopropanoate => Acetyl-CoA. 3-Oxopropanoate + CoA + NADP+ <=> Acetyl-CoA + CO2 + NADPH + H+ (R00706, EC 1.2.1.18). Catalysed by malonate-semialdehyde dehydrogenase (acetylating) / methylmalonate-semialdehyde dehydrogenase: mmsA-1, mmsA, Bsph_2004.
- beta-Alanine => Pantothenate. ATP + (R)-Pantoate + beta-Alanine <=> AMP + Diphosphate + Pantothenate (R02473, EC 6.3.2.1). Catalysed by pantoate--beta-alanine ligase: Bsph_1988.
- L-Aspartate => beta-Alanine. L-Aspartate <=> beta-Alanine + CO2 (R00489, EC 4.1.1.11). Catalysed by aspartate 1-decarboxylase: Bsph_1989.
- 3-Aminopropanal => beta-Alanine. 3-Aminopropanal + NAD+ + H2O <=> beta-Alanine + NADH + H+ (R00904, EC 1.2.1.3). Catalysed by aldehyde dehydrogenase (NAD+): Bsph_0114, Bsph_1280, Bsph_1812, Bsph_2215.
- 4-Aminobutyraldehyde => 4-Aminobutanoate. 4-Aminobutyraldehyde + NAD+ + H2O <=> 4-Aminobutanoate + NADH + H+ (R02549, EC 1.2.1.3). Catalysed by aldehyde dehydrogenase (NAD+): Bsph_0114, Bsph_1280, Bsph_1812, Bsph_2215.

This pathway is beta-Alanine metabolism - Lysinibacillus sphaericus.
KEGG pathway lsp00410
Class: Metabolism > Metabolism of other amino acids
